Type III secretion system in Photorhabdus laumondii sub laumondii TTO1

Genome GCF_000196155.1 (Gammaproteobacteria); 31 of 37 orthologous groups present.

- FlgN, Flagellar biosynthesis/type III secretory pathway chaperone FlgN (COG3418): PLU_RS09535 (WP_011146174.1, 146 aa)
- MltE, Lytic murein transglycosylase or regulatory protein (may contain LysM/invasin domain), includes type III secretion system proteins IagB/IpgF/YsaH (COG0741): PLU_RS02745 (WP_011144938.1, 638 aa), PLU_RS04675 (WP_011145304.1, 453 aa), PLU_RS05765 (WP_011145494.1, 357 aa), PLU_RS13245 (WP_011146893.1, 223 aa), PLU_RS16860 (WP_041380246.1, 705 aa)
- LcrH, Type III secretion system chaperone LcrH/SycD/CesD/SicA/SscA/SscB, contains TPR repeats (COG6021): PLU_RS18655 (WP_011147898.1, 167 aa)
- SctA, Type III secretion system needle tip protein LcrV/PcrV/SipD/EscA, SctA family (COG6009): PLU_RS18660 (WP_011147899.1, 304 aa)
- SctB, Type III secretion system  needle tip translocon YopD/SipC/EspA, SctB family (COG6010): PLU_RS18645 (WP_011147896.1, 294 aa)
- SctD, Type III secretion system inner ring protein YscD/PrgH/EscD/HrpQ, SctD family (COG6011): PLU_RS18765 (WP_011147920.1, 422 aa)
- SctE, Type III secretion system needle tip translocon YopB/SipB/EspD/SseC/AopB, SctE family (COG5613): PLU_RS18650 (WP_011147897.1, 392 aa)
- SctF, Type III secretion system needle protein YscF/PrgI/MxiH/EscF/SsaG, SctF family (COG6012): PLU_RS18775 (WP_011147922.1, 84 aa)
- SctG, Type III secretion system pilotin YscW/InvH/MxiM, SctG/YbaY family (COG3126): PLU_RS19125 (WP_011147993.1, 148 aa)
- SctI, Type III secretion system inner rod protein YscI/LcrO/PrgJ/MxiI/HrpB, SctI family (COG6013): PLU_RS18790 (WP_011147925.1, 112 aa)
- SctJ, Type III secretion system inner ring protein YscJ/PrgK/MxiJ/HrcJ, SctJ family (COG4669): PLU_RS18795 (WP_041380318.1, 236 aa)
- SctK, Type III secretion system protein YscK/OrgA/HrpD, SctK family (COG6014): PLU_RS18800 (WP_011147927.1, 208 aa)
- SctL, Flagellar biosynthesis/Type III secretion system stator protein FliH/YscL/OrgB/HrpE, SctL family (COG1317): PLU_RS09710 (WP_011146208.1, 234 aa), PLU_RS18805 (WP_011147928.1, 205 aa)
- SctN, Flagellar biosynthesis/Type III secretion system ATPase FliI/YscN/InvC/EscN, SctN family (COG1157): PLU_RS09705 (WP_011146207.1, 454 aa), PLU_RS18705 (WP_011147908.1, 440 aa)
- SctO, Type III secretion system central stalk protein YscO/InvI, SctO family (COG6015): PLU_RS18710 (WP_011147909.1, 153 aa)
- SctP, Type III secretion system needle length ruler YscP/SsaP/HrpP, SctP family (COG6016): PLU_RS24675 (WP_011147910.1, 376 aa)
- SctQ, Flagellar biosynthesis/Type III secretion system protein FliN/YscQ/SpaO/HrcQ, SctQ family (COG1886): PLU_RS09680 (WP_011146202.1, 139 aa), PLU_RS18720 (WP_011147911.1, 310 aa)
- SctR, Type III secretion system protein YscR/SpaP/EscR/HrcR, SctR family (COG4790): PLU_RS18725 (WP_011147912.1, 217 aa)
- SctS, Type III secretion system protein YscS/SpaQ/EscS/HrcS, SctS family (COG4794): PLU_RS18730 (WP_011147913.1, 88 aa)
- SctT, Type III secretion system protein YscT/SpaR/EscT/HrcT, SctT family (COG4791): PLU_RS18735 (WP_011147914.1, 262 aa)
- SctU, Type III secretion system protein YscU/SpaS/EscU/HrcU, SctU family (COG4792): PLU_RS18740 (WP_011147915.1, 351 aa)
- SctV, Type III secretion system gate protein YscV/InvA/EscV/HrcV, SctV family (COG4789): PLU_RS18675 (WP_011147902.1, 705 aa)
- SctW, Type III secretion system gate keeper YopN/LcrE/InvE/HrpJ, SctW family (COG6017): PLU_RS18700 (WP_011147907.1, 290 aa)
- SycN, Type III secretion system chaperone SycN (COG6023): PLU_RS18690 (WP_011147905.1, 123 aa)
- TyeA, Type III secretion system gate regulator TyeA, interacts with or fused to YopN/HrpJ/SctW (COG6024): PLU_RS18695 (WP_011147906.1, 95 aa)
- YopR, Type III secretion system effector YscH/YopR, T3SS_needle_reg (COG6028): PLU_RS18785 (WP_011147924.1, 188 aa)
- YopT, Type III secretion system effector YopT, cysteine protease C58 family (COG6029): PLU_RS11930 (WP_011146636.1, 323 aa), PLU_RS18810 (WP_011147929.1, 327 aa)
- YscB, Type III secretion system pore protein YscB, YscB/CesT family (COG6020): PLU_RS04135 (WP_082302930.1, 158 aa), PLU_RS18635 (WP_041380314.1, 147 aa), PLU_RS18755 (WP_011147918.1, 140 aa), PLU_RS18815 (WP_011147930.1, 130 aa)
- YscE, Type III secretion system needle pore protein YscE/SsaE/EscE (COG6019): PLU_RS18770 (WP_041380317.1, 73 aa)
- YscG, Type III secretion system needle cochaperone protein YscG (COG6018): PLU_RS18780 (WP_011147923.1, 117 aa)
- YscX, Type III secretion system regulator YscX (COG6022): PLU_RS18685 (WP_011147904.1, 121 aa)
Not found in this genome: LcrQ (COG6030), YlqH (COG2257), YopE (COG6025), YopH (COG5599), YopM (COG4886), YopP (COG6026)
